L-fucose degradation in Bacteroides stercorirosoris

Class: Carbohydrate degradation. Proteins placed by automatic annotation (unreviewed entries).

Sub-pathway: L-lactaldehyde and glycerone phosphate from L-fucose
Step 1 of 3: L-fucose isomerase (EC 5.3.1.25). Genes: fucI (SAMN05444350_107129, A0A1M6DVJ8), fucI (SAMN05444350_11459, A0A1M6G8D2)
  L-fucose = L-fuculose [RHEA:17233]
